Base excision repair - Hymenobacter yonginensis
KEGG pathway hyk03410
Organism: Hymenobacter yonginensis (Prokaryotes > Bacteria > Bacteroidota > Hymenobacter)
Derived from the reference map by orthology, which does not show that the pathway is active here.
Class: Genetic Information Processing > Replication and repair

Base excision repair (BER) is the predominant DNA damage repair pathway for the processing of small base lesions, derived from oxidation and alkylation damages. BER is normally defined as DNA repair initiated by lesion-specific DNA glycosylases and completed by either of the two sub-pathways: short-patch BER where only one nucleotide is replaced and long-patch BER where 2-13 nucleotides are replaced. Each sub-pathway of BER relies on the formation of protein complexes that assemble at the site of the DNA lesion and facilitate repair in a coordinated fashion. This process of complex formation appears to provide an increase in specificity and efficiency to the BER pathway, thereby facilitating the maintenance of genome integrity by preventing the accumulation of highly toxic repair intermediates.

## Genes
* O9Z63_01125: Fe-S cluster assembly protein HesB [K10773; EC 3.2.2.-, 4.2.99.18]
* O9Z63_12915: endonuclease III [K10773; EC 3.2.2.-, 4.2.99.18]
* nth (O9Z63_19720): endonuclease III [K10773; EC 3.2.2.-, 4.2.99.18]
* O9Z63_11700: uracil-DNA glycosylase [K03648; EC 3.2.2.27]
* mutY (O9Z63_19685): A/G-specific adenine glycosylase [K03575; EC 3.2.2.31]
* O9Z63_14305: DNA-3-methyladenine glycosylase [K03652; EC 3.2.2.21]
* mutM (O9Z63_09440): DNA-formamidopyrimidine glycosylase [K10563; EC 3.2.2.23, 4.2.99.18]
* O9Z63_10570: DNA-3-methyladenine glycosylase 2 family protein [K01247; EC 3.2.2.21]
* O9Z63_16795: exodeoxyribonuclease III [K01142; EC 3.1.11.2]
* polA (O9Z63_18665): DNA polymerase I [K02335; EC 2.7.7.7]
* recJ (O9Z63_17415): single-stranded-DNA-specific exonuclease RecJ [K07462; EC 3.1.-.-]
* ligA (O9Z63_06475): NAD-dependent DNA ligase LigA [K01972; EC 6.5.1.2]
